L-proline degradation into L-glutamate in Tuber borchii

Class: Amino-acid degradation. Proteins placed by automatic annotation (unreviewed entries).

Sub-pathway: L-glutamate from L-proline
Step 2 of 2: L-glutamate gamma-semialdehyde dehydrogenase (EC 1.2.1.88). Genes: B9Z19DRAFT_968392 (A0A2T7A3S9)
  L-glutamate 5-semialdehyde + NAD(+) + H2O = L-glutamate + NADH + 2 H(+) [RHEA:30235]
